Protein lipoylation via endogenous pathway in Macellibacteroides fermentans

Class: Protein modification. Proteins placed by automatic annotation (unreviewed entries).

Sub-pathway: protein N(6)-(lipoyl)lysine from octanoyl-[acyl-carrier-protein]
Step 1 of 2: lipoyl(octanoyl) transferase (EC 2.3.1.181). Genes: lipB (SAMN05660349_01582, A0A1T5BZ80), lipB (F5613_000306, A0A8E2D2S6)
  octanoyl-[ACP] + L-lysyl-[protein] = N(6)-octanoyl-L-lysyl-[protein] + holo-[ACP] + H(+) [RHEA:17665]
Step 2 of 2: lipoyl synthase (EC 2.8.1.8). Genes: lipA (SAMN05660349_02261, A0A1T5D5U8), lipA (F5613_001086, A0A8E2A1C7)
  [[Fe-S] cluster scaffold protein carrying a second [4Fe-4S](2+) cluster] + N(6)-octanoyl-L-lysyl-[protein] + 2 oxidized [2Fe-2S]-[ferredoxin] + 2 S-adenosyl-L-methionine + 4 H(+) = [[Fe-S] cluster scaffold protein] + N(6)-[(R)-dihydrolipoyl]-L-lysyl-[protein] + 4 Fe(3+) + 2 hydrogen sulfide + 2 5'-deoxyadenosine + 2 L-methionine + 2 reduced [2Fe-2S]-[ferredoxin] [RHEA:16585]
